Organism: Brassica rapa
Source: MapMan bin assignment (PLAZA 5.0)

Genes assigned to this bin (13):
BraA01t00569Z, BraA01t03325Z, BraA03t11232Z, BraA03t12176Z, BraA03t12548Z, BraA03t15180Z, BraA05t19934Z, BraA05t21441Z, BraA05t22963Z, BraA06t26717Z, BraA07t31295Z, BraA08t33781Z, BraA09t38230Z

MapMan bin: Cytoskeleton organisation > microtubular network > microtubule dynamics > microtubule-stabilizing factor (WDL)
Identifier: 20.1.5.2
Parent bin: Cytoskeleton organisation > microtubular network > microtubule dynamics
